KBase model GCF_000968175.1, a genome-scale metabolic model of Xenorhabdus poinarii G6: subsystems with one or two reactions
The model file names no subsystems; reactions are grouped by the subsystem or pathway that their identifiers have in BiGG, VMH, KEGG or MetaCyc, so a group may be only a fragment of its pathway.

Biosynthesis of siderophore group nonribosomal peptides
1. Isochorismate pyruvate-hydrolase, EC 3.3.2.1
   H2O + Isochorismate → Pyruvate + 2,3-Dihydroxy-2,3-dihydrobenzoate  (cytosol)
   Genes: XPG1_RS04830 or XPG1_RS08635
2. 2,3-dihydro-2,3-dihydroxybenzoate:NAD+ oxidoreductase, EC 1.3.1.28
   NAD + 2,3-Dihydroxy-2,3-dihydrobenzoate → NADH + H+ + 2,3-Dihydroxybenzoate  (cytosol)
   Genes: XPG1_RS04825

Cysteine Metabolism
1. Sulfate adenyltransferase
   H2O + ATP + GTP + Sulfate ⇌ Phosphate + PPi + GDP + H+ + APS  (cytosol)
   Genes: XPG1_RS12480 and XPG1_RS12485
2. O3-acetyl-L-serine:thiosulfate 2-amino-2-carboxyethyltransferase (reducing, L-cysteine-forming), EC 2.5.1.47, 2.5.1.49
   H2S2O3 + O-Acetyl-L-serine + trdrd → Acetate + H+ + Sulfite + L-Cysteine + trdox  (cytosol)
   Genes: XPG1_RS05115 and XPG1_RS05140

glycerol-3-phosphate to cytochrome bo oxidase electron transfer
1. sn-glycerol 3-phosphate:ubiquinone-8 oxidoreductase, EC 1.1.5.3, 1.1.99.5
   Glycerol-3-phosphate + Ubiquinone-8 → Glycerone-phosphate + Ubiquinol-8  (cytosol)
   Genes: XPG1_RS00525
2. anaerobic glycerol-3-phosphate dehydrogenase, EC 1.1.5.3, 1.1.99.5
   Glycerol-3-phosphate + 2-Demethylmenaquinone 8 → Glycerone-phosphate + 2-Demethylmenaquinol 8  (cytosol)
   Genes: XPG1_RS00525

superpathway of (Kdo)2-lipid A biosynthesis
1. D-arabinose-5-phosphate aldose-ketose-isomerase, EC 5.3.1.13
   D-Arabinose5-phosphate ⇌ D-Ribulose5-phosphate  (cytosol)
   Genes: XPG1_RS14890

(aminomethyl)phosphonate degradation
1. diphosphate phosphohydrolase, EC 3.6.1.1
   H2O + PPi → 2 Phosphate + H+  (cytosol)
   Genes: XPG1_RS15415

Methionine Metabolism
1. L-Serine hydro-lyase (adding homocysteine), EC 4.2.1.22
   L-Serine + Homocysteine ⇌ H2O + Cystathionine  (cytosol)
   Genes: XPG1_RS02960

Lipid A-core biosynthesis (E. coli K-12)
1. heptosyltransferase I (LPS core synthesis), EC 2.4.-.-
   3 H+ + kdo2-lipid a + ADP-L-glycero-D-manno-heptose ⇌ ADP + heptosyl-kdo2-lipidA  (cytosol)
   Genes: XPG1_RS16515
2. heptosyltransferase II (LPS core synthesis), EC 2.-.-.-
   ADP-L-glycero-D-manno-heptose + heptosyl-kdo2-lipidA ⇌ ADP + heptosyl-heptosyl-kdo2-lipidA  (cytosol)
   Genes: XPG1_RS16510 and XPG1_RS16525 and XPG1_RS16580

Tryptophan metabolism
1. L-Tryptophan:oxygen 2-oxidoreductase(decarboxylating), EC 1.13.12.3
   O2 + L-Tryptophan → H2O + CO2 + Indole-3-acetamide  (cytosol)
   Genes: XPG1_RS15095

Taurine and hypotaurine metabolism
1. ATP:acetate phosphotransferase, EC 2.7.2.1, 2.7.2.15
   ATP + Acetate ⇌ ADP + Acetylphosphate  (cytosol)
   Genes: XPG1_RS05515
2. acetyl-CoA:phosphate acetyltransferase, EC 2.3.1.8
   Phosphate + Acetyl-CoA ⇌ CoA + Acetylphosphate  (cytosol)
   Genes: XPG1_RS05510

spermine and spermidine degradation I
1. Spermidine acetyltransferase, EC 2.3.1.57
   Acetyl-CoA + Spermidine → CoA + H+ + N1-Acetylspermidine  (cytosol)
   Genes: XPG1_RS06565

Purine and Pyrimidine Biosynthesis
1. dihydroorotic acid (menaquinone-8), EC 1.3.3.1
   S-Dihydroorotate + Menaquinone 8 → Orotate + Menaquinol 8  (cytosol)
   Genes: XPG1_RS09685

Cyanoamino acid metabolism
1. (5-Glutamyl)-peptide:amino-acid 5-glutamyltransferase, EC 2.3.2.2
   L-Glutamate + L-3-Cyanoalanine ⇌ H2O + gamma-Glutamyl-beta-cyanoalanine  (cytosol)
   Genes: XPG1_RS01890

Transport, Outer Membrane Porin
1. NMN permease
   Nicotinamide ribonucleotide [extracellular space] ⇌ Nicotinamide ribonucleotide [cytosol]
   Genes: XPG1_RS10500
2. Potassium uptake, EC 1.A.1.-.-
   K+ [extracellular space] ⇌ K+ [cytosol]
   Genes: XPG1_RS15585

glycerol degradation I
1. glycerol transport in/out via diffusion reversible
   Glycerol [cytosol] ⇌ Glycerol [extracellular space]
   Genes: XPG1_RS16330

Teichoic acid biosynthesis
1. trans-hexaprenyltranstransferase, EC 2.5.1.-, 2.5.1.30
   Isopentenyldiphosphate + all-trans-Hexaprenyl diphosphate → PPi + H+ + all-trans-Heptaprenyl diphosphate  (cytosol)
   Genes: XPG1_RS15365

superpathway of phospholipid biosynthesis I (bacteria)
1. acyl-CoA:sn-glycerol-3-phosphate 1-O-acyltransferase, EC 2.3.1.15
   Glycerol-3-phosphate + strcoa → CoA + 1-octadecanoyl-sn-glycerol 3-phosphate  (cytosol)
   Genes: XPG1_RS14045 or (XPG1_RS13575 and XPG1_RS05950)

Carbon fixation in photosynthetic organisms
1. Sedoheptulose 1,7-bisphosphate D-glyceraldehyde-3-phosphate-lyase, EC 4.1.2.-, 4.1.2.13
   Sedoheptulose 1,7-bisphosphate ⇌ Glycerone-phosphate + D-Erythrose4-phosphate  (cytosol)
   Genes: XPG1_RS01275 or XPG1_RS06510
2. D-Fructose 6-phosphate:D-glyceraldehyde-3-phosphate glycolaldehyde transferase, EC 2.2.1.1
   D-fructose-6-phosphate + Glyceraldehyde3-phosphate ⇌ D-Xylulose5-phosphate + D-Erythrose4-phosphate  (cytosol)
   Genes: XPG1_RS01260

Peptidoglycan Metabolism
1. Undecaprenyl-diphospho-N-acetylmuramoyl-(N-acetylglucosamine)-, EC 6.3.1.2
   ATP + NH3 + Undecaprenyl-diphospho-N-acetylmuramoyl-(N-acetylglucosamine)-L-alanyl-D-glutamyl-L-lysyl-D-alanyl-D-alanine → ADP + Phosphate + H+ + Undecaprenyl-diphospho-N-acetylmuramoyl-(N-acetylglucosamine)-L-alanyl-D-glutaminyl-L-lysyl-D-alanyl-D-alanine  (cytosol)
   Genes: XPG1_RS00720

Pentose and glucuronate interconversions
1. UTP:alpha-D-glucose-1-phosphate uridylyltransferase, EC 2.7.7.9
   UTP + Glucose-1-phosphate ⇌ PPi + UDP-glucose  (cytosol)
   Genes: XPG1_RS07415

Lipoic acid metabolism
1. ATP:lipoate adenylyltransferase, EC 2.7.7.63
   ATP + Lipoate ⇌ PPi + Lipoyl-AMP  (cytosol)
   Genes: XPG1_RS13410

superoxide radicals degradation
1. Superoxide:superoxide oxidoreductase, EC 1.15.1.1
   2 H+ + 2 O2- → O2 + H2O2  (cytosol)
   Genes: XPG1_RS00190 or XPG1_RS07135

Tyrosine metabolism
1. 5-carboxymethyl-2-hydroxymuconic-semialdehyde:NAD+ oxidoreductase, EC 1.1.1.312, 1.2.1.45, 1.2.1.60
   H2O + NAD + 5-Carboxymethyl-2-hydroxymuconic semialdehyde → NADH + 2 H+ + 5-Carboxymethyl-2-hydroxymuconate  (cytosol)
   Genes: XPG1_RS12285

Citric Acid Cycle
1. fumarate reductase, EC 1.3.99.1
   Fumarate + Menaquinol 8 ⇌ Succinate + Menaquinone 8  (cytosol)
   Genes: (XPG1_RS10605 and XPG1_RS13725) or (XPG1_RS10615 and XPG1_RS13740 and XPG1_RS13735 and XPG1_RS10610) or (XPG1_RS10600 and XPG1_RS10605 and XPG1_RS13725 and XPG1_RS13730)
2. fumarate reductase, EC 1.3.99.1
   Fumarate + 2-Demethylmenaquinol 8 ⇌ Succinate + 2-Demethylmenaquinone 8  (cytosol)
   Genes: (XPG1_RS10605 and XPG1_RS13725) or (XPG1_RS10615 and XPG1_RS13740 and XPG1_RS13735 and XPG1_RS10610) or (XPG1_RS10600 and XPG1_RS10605 and XPG1_RS13725 and XPG1_RS13730)

Oxidoreduction of electron transfer metabolites
1. NADH dehydrogenase (ubiquinone-8 & 3.5 protons), EC 1.6.5.3
   NADH [cytosol] + 4.5 H+ [cytosol] + Ubiquinone-8 [cytosol] ⇌ NAD [cytosol] + 3.5 H+ [extracellular space] + Ubiquinol-8 [cytosol]
   Genes: XPG1_RS05580 and XPG1_RS05575 and XPG1_RS05590 and XPG1_RS05565 and XPG1_RS05545 and XPG1_RS05560 and XPG1_RS05595 and XPG1_RS05605 and XPG1_RS05600 and XPG1_RS05570 and XPG1_RS05585 and XPG1_RS05550 and XPG1_RS05555

rubber biosynthesis
1. Farnesyl diphosphate:Isopentenyl diphosphate farnesyl cistransferase, EC 2.5.1.-
   Isopentenyldiphosphate + Farnesyldiphosphate → PPi + H+ + trans,trans,cis-Geranylgeranyl diphosphate  (cytosol)
   Genes: XPG1_RS13345

Alanine and Aspartate Metabolism
1. D-Amino acid dehydrogenase, EC 1.4.99.1
   H2O + FAD + H+ + D-Alanine ⇌ NH3 + Pyruvate + FADH2  (cytosol)
   Genes: XPG1_RS07315

heterolactic fermentation
1. rxn11040, EC 1.1.1.343, 1.1.1.44
   NAD + 6-Phospho-D-gluconate ⇌ NADH + CO2 + D-Ribulose5-phosphate  (cytosol)
   Genes: XPG1_RS10110

ATP biosynthesis
1. F(1)-ATPase, EC 3.6.3.14, 7.1.2.2
   ADP [cytosol] + Phosphate [cytosol] + 4 H+ [extracellular space] ⇌ H2O [cytosol] + ATP [cytosol] + 3 H+ [cytosol]
   Genes: XPG1_RS00085 and XPG1_RS00070 and XPG1_RS00065 and XPG1_RS00105 and XPG1_RS00075 and XPG1_RS00080

adenosylcobalamin biosynthesis II (aerobic)
1. S-adenosyl-L-methionine:uroporphyrinogen-III C-methyltransferase, EC 2.1.1.107
   S-Adenosyl-L-methionine + UroporphyrinogenIII ⇌ S-Adenosyl-homocysteine + H+ + Precorrin 1  (cytosol)
   Genes: XPG1_RS12490
2. S-adenosyl-L-methionine:precorrin-1 C-methyltransferase, EC 2.1.1.107
   S-Adenosyl-L-methionine + Precorrin 1 ⇌ S-Adenosyl-homocysteine + Precorrin 2  (cytosol)
   Genes: XPG1_RS12490

D-Alanine metabolism
1. alanine racemase, EC 5.1.1.1
   L-Alanine ⇌ D-Alanine  (cytosol)
   Genes: XPG1_RS14005 and XPG1_RS07320
2. D-AlanineD-Alanine ligase (ADP-forming), EC 6.3.2.4
   ATP + 2 D-Alanine → ADP + Phosphate + H+ + Ala-Ala  (cytosol)

Butanoate metabolism
1. Acetoacetate:CoA ligase (AMP-forming), EC 6.2.1.16
   ATP + CoA + Acetoacetate → PPi + AMP + H+ + Acetoacetyl-CoA  (cytosol)
   Genes: XPG1_RS15200 and XPG1_RS02650 and XPG1_RS02995 and XPG1_RS08125 and XPG1_RS12195

superpathway of methylglyoxal degradation
1. D-lactate dehydrogenase, EC 1.1.-.-, 1.1.2.4, 1.1.5.-
   D-Lactate + Ubiquinone-8 → Pyruvate + Ubiquinol-8  (cytosol)
   Genes: XPG1_RS05890 and XPG1_RS08075

aerobic respiration I (cytochrome c)
1. dihydronicotinamide adenine dinucleotide-coenzyme Q reductase, EC 1.6.5.2, 1.6.5.3, 1.6.5.9
   NADH + H+ + Ubiquinone-8 → NAD + Ubiquinol-8  (cytosol)
   Genes: XPG1_RS06025
2. fumarate reductase complex (i.e. FRD, involved in anaerobic respiration, repressed in aerobic respiration), EC 1.3.5.1, 1.3.99.1
   Succinate + Ubiquinone-8 ⇌ Fumarate + Ubiquinol-8  (cytosol)
   Genes: (XPG1_RS10605 and XPG1_RS13725) or (XPG1_RS10615 and XPG1_RS13740 and XPG1_RS13735 and XPG1_RS10610) or (XPG1_RS10600 and XPG1_RS10605 and XPG1_RS13725 and XPG1_RS13730)

ophiobolin F biosynthesis
1. geranylgeranyl-diphosphate:isopentenyl-diphosphate transtransferase, EC 2.5.1.81
   Isopentenyldiphosphate + Geranylgeranyl diphosphate → PPi + H+ + pendp  (cytosol)
   Genes: XPG1_RS15365

enterobacterial common antigen biosynthesis
1. UDP-N-acetyl-D-glucosamine:undecaprenyl-phosphate N-acetyl-D-glucosamine phosphotransferase, EC 2.7.8.33
   UDP-N-acetylglucosamine + Undecaprenylphosphate ⇌ UMP + Undecaprenyl diphospho N-acetyl-glucosamine  (cytosol)
   Genes: XPG1_RS15780

Quinone Biosynthesis
1. PPTT, EC 2.5.1.-, 2.5.1.33
   Isopentenyldiphosphate + pendp → PPi + H+ + all-trans-Hexaprenyl diphosphate  (cytosol)
   Genes: XPG1_RS15365

Selenocompound metabolism
1. ATP:selenide, water phosphotransferase, EC 2.7.9.3
   H2O + ATP + Selenide ⇌ Phosphate + AMP + 2 H+ + Selenophosphate  (cytosol)
   Genes: XPG1_RS07380

Benzoate degradation
1. 4-Carboxymuconolactone carboxy-lyase, EC 4.1.1.44
   H+ + 4-Carboxymuconolactone → CO2 + 3-oxoadipate-enol-lactone  (cytosol)
   Genes: XPG1_RS00335
2. 4-oxalocrotonate tautomerase, EC 5.3.2.-, 5.3.2.6
   2-Hydroxymuconate → 4-Oxalocrotonate  (cytosol)
   Genes: XPG1_RS00955

long-chain fatty acid activation
1. acyl-coenzyme A ligase, EC 6.2.1.3
   ATP + CoA + ocdca → PPi + AMP + H+ + strcoa  (cytosol)
   Genes: XPG1_RS15200 and XPG1_RS02650 and XPG1_RS02995 and XPG1_RS08125 and XPG1_RS12195
2. acyl-coenzyme A ligase, EC 6.2.1.3
   ATP + CoA + Myristic acid → PPi + AMP + H+ + Myristoyl-CoA  (cytosol)
   Genes: XPG1_RS15200 and XPG1_RS02650 and XPG1_RS02995 and XPG1_RS08125 and XPG1_RS12195

Methionine and cysteine metabolism
1. O-Succinyl-L-homoserine succinate-lyase (adding cysteine), EC 2.5.1.48
   Succinate + H+ + Cystathionine ⇌ L-Cysteine + O-Succinyl-L-homoserine  (cytosol)
   Genes: XPG1_RS16275

Valine, leucine, and isoleucine metabolism
1. 3-Hydroxy-2-methylpropanoate:NAD+ oxidoreductase, EC 1.1.1.31
   NAD + 3-Hydroxyisobutyrate ⇌ NADH + H+ + 3-Oxo-2-methylpropanoate  (cytosol)
   Genes: XPG1_RS13820 and XPG1_RS05265
2. 3-isopropylmalate dehydrogenase
   NAD + 2-Isopropylmalate → NADH + CO2 + 4MOP  (cytosol)

Carbon fixation pathways in prokaryotes
1. Succinate:(acceptor) oxidoreductase, EC 1.3.99.1
   Fumarate + FADH2 → FAD + Succinate + H+  (cytosol)
   Genes: XPG1_RS10615 or XPG1_RS10610 or (XPG1_RS10600 and XPG1_RS10605 and XPG1_RS13725 and XPG1_RS13730) or XPG1_RS13740 or XPG1_RS13735

superpathway of cytosolic glycolysis (plants), pyruvate dehydrogenase and TCA cycle
1. 2-Oxoglutarate dehydrogenase complex, EC 1.2.1.M9, 1.2.4.2, 1.8.1.4
   NAD + CoA + 2-Oxoglutarate ⇌ NADH + CO2 + Succinyl-CoA  (cytosol)
   Genes: XPG1_RS10595 or XPG1_RS10590

Channel-type facilitator
1. potassium transport out via proton antiport, EC 2.A.37.-.-
   H+ [extracellular space] + K+ [cytosol] ⇌ H+ [cytosol] + K+ [extracellular space]
   Genes: XPG1_RS10960 or XPG1_RS13805 or XPG1_RS15935

Nucleotide Metabolism
1. adenylate kinase (Inorganic triphosphate)
   AMP + Triphosphate ⇌ ADP + PPi  (cytosol)
   Genes: XPG1_RS02205

Aminobenzoate degradation
1. 4-Nitrophenyl phosphate phosphohydrolase, EC 3.1.3.1, 3.1.3.2, 3.1.3.41
   H2O + 4-Nitrophenyl phosphate → Phosphate + PNP  (cytosol)
   Genes: XPG1_RS12865

superpathway of histidine, purine, and pyrimidine biosynthesis
1. (S)-dihydroorotate:quinone oxidoreductase, EC 1.3.3.1, 1.3.5.2
   S-Dihydroorotate + Ubiquinone-8 → Orotate + Ubiquinol-8  (cytosol)
   Genes: XPG1_RS09685

Respiration
1. Ferredoxin:NADP+ oxidoreductase, EC 1.18.1.2
   NADP + H+ + Reducedferredoxin ⇌ NADPH + Oxidizedferredoxin  (cytosol)
   Genes: XPG1_RS16340

sedoheptulose bisphosphate bypass
1. ATP:Sedoheptulose 7-phosphate 1-phosphotransferase, EC 2.7.1.11
   ATP + Sedoheptulose7-phosphate ⇌ ADP + H+ + Sedoheptulose 1,7-bisphosphate  (cytosol)
   Genes: XPG1_RS16365

pentose phosphate pathway (oxidative branch) I
1. D-glucose-6-phosphate:NADP+ 1-oxidoreductase, EC 1.1.1.363, 1.1.1.49
   NADP + D-glucose-6-phosphate ⇌ NADPH + H+ + 6-phospho-D-glucono-1-5-lactone  (cytosol)
   Genes: XPG1_RS08155

beta-alanine biosynthesis II
1. Propanoate:CoA ligase (AMP-forming), EC 6.2.1.1, 6.2.1.17
   ATP + CoA + Propionate ⇌ PPi + AMP + H+ + Propionyl-CoA  (cytosol)
   Genes: XPG1_RS03785

Fatty acid activation
1. fatty-acid--CoA ligase (octadecenoate)
   ATP + CoA + octadecenoate → PPi + AMP + Octadecenoyl-CoA  (cytosol)
   Genes: XPG1_RS15200 and XPG1_RS02650 and XPG1_RS02995 and XPG1_RS08125 and XPG1_RS12195

Fatty acid synthesis
1. b-ketoacyl synthetase (n-C18:1)
   15 NADPH + Acetyl-CoA + 22 H+ + 8 Malonyl-CoA → 7 H2O + 15 NADP + 9 CoA + 8 CO2 + octadecenoate  (cytosol)

Threonine and Lysine Metabolism
1. diaminopimelate dehydrogenase
   NADPH + NH3 + 2 H+ + tetrahydrodipicolinate → NADP + meso-2,6-Diaminopimelate  (cytosol)

L-leucine degradation I
1. 4-methyl-2-oxopentanoate:NAD+ oxidoreductase (CoA-mehtylpropanoylating), EC 1.2.1.25
   NAD + CoA + 4MOP → NADH + CO2 + Isovaleryl-CoA  (cytosol)

L-lysine biosynthesis I
1. L-Aspartate-4-semialdehyde hydro-lyase (adding pyruvate and cyclizing), EC 4.2.1.52
   Pyruvate + L-Aspartate4-semialdehyde → 2 H2O + H+ + Dihydrodipicolinate  (cytosol)

Lipids
1. b-ketoacyl synthetase (n-C14:0)
   12 NADPH + Acetyl-CoA + 17 H+ + 6 Malonyl-CoA → 5 H2O + 12 NADP + 7 CoA + 6 CO2 + Myristic acid  (cytosol)